# One carbon pool by folate - Sinirhodobacter sp. HNIBRBA609
KEGG pathway sinr00670
Organism: Sinirhodobacter sp. HNIBRBA609 (Prokaryotes > Bacteria > Alphaproteobacteria > Paenirhodobacter)
Genes are placed on KEGG's reference pathway by orthology. The organism may not use every step.
Class: Metabolism > Metabolism of cofactors and vitamins

C1-unit interconversion, prokaryotes (module M00140, complete in this genome):
1) Tetrahydrofolate <=> 5,10-Methylenetetrahydrofolate. 5,10-Methylenetetrahydrofolate + Glycine + H2O <=> Tetrahydrofolate + L-Serine (R00945, EC 2.1.2.1). Catalysed by glycine hydroxymethyltransferase: O5O51_12370.
2) 5,10-Methylenetetrahydrofolate <=> 5,10-Methenyltetrahydrofolate. 5,10-Methylenetetrahydrofolate + NADP+ <=> 5,10-Methenyltetrahydrofolate + NADPH (R01220, EC 1.5.1.5). Catalysed by methylenetetrahydrofolate dehydrogenase (NADP+) / methenyltetrahydrofolate cyclohydrolase: folD (O5O51_12980).
3) 5,10-Methenyltetrahydrofolate <=> 10-Formyltetrahydrofolate. 5,10-Methenyltetrahydrofolate + H2O <=> 10-Formyltetrahydrofolate + H+ (R01655, EC 3.5.4.9). Catalysed by methylenetetrahydrofolate dehydrogenase (NADP+) / methenyltetrahydrofolate cyclohydrolase: folD.
4) 10-Formyltetrahydrofolate <=> Tetrahydrofolate. Tetrahydrofolate + Formate + ATP <=> ADP + Orthophosphate + 10-Formyltetrahydrofolate (R00943, EC 6.3.4.3). Catalysed by formate--tetrahydrofolate ligase: O5O51_12990.

Betaine biosynthesis, choline => betaine (module M00555, complete in this genome):
1) Choline => Betaine aldehyde. Choline + Acceptor <=> Betaine aldehyde + Reduced acceptor (R01025, EC 1.1.99.1). Catalysed by choline dehydrogenase: betA (O5O51_05865).
2) Betaine aldehyde => Betaine. Betaine aldehyde + NAD+ + H2O <=> Betaine + NADH + 2 H+ (R02565, EC 1.2.1.8). Catalysed by betaine-aldehyde dehydrogenase: betB (O5O51_05860). Alternatively: Betaine aldehyde + NADP+ + H2O <=> Betaine + NADPH + 2 H+ (R02566, EC 1.2.1.8). Catalysed by betaine-aldehyde dehydrogenase: betB.

Methionine degradation (module M00035, partly present):
1) L-Methionine => S-Adenosyl-L-methionine. Orthophosphate + Diphosphate + S-Adenosyl-L-methionine <=> ATP + L-Methionine + H2O (R00177, EC 2.5.1.6). Catalysed by S-adenosylmethionine synthetase: metK (O5O51_05130).
2) S-Adenosyl-L-methionine => S-Adenosyl-L-homocysteine. S-Adenosyl-L-methionine + DNA cytosine <=> S-Adenosyl-L-homocysteine + 5-Methylcytosine in DNA (R04858, EC 2.1.1.37). Catalysed by DNA (cytosine-5)-methyltransferase 1: dcm (O5O51_03300).
3) S-Adenosyl-L-homocysteine => L-Homocysteine. S-Adenosyl-L-homocysteine + H2O <=> Adenosine + L-Homocysteine (R00192, EC 3.13.2.1). Catalysed by adenosylhomocysteinase: ahcY (O5O51_00685).
4) L-Serine + L-Homocysteine => L-Cystathionine. Reaction R01290. No gene is listed for this step.

Further reactions:
* N,N-Dimethylglycine => Sarcosine. N,N-Dimethylglycine + Tetrahydrofolate + Electron-transferring flavoprotein <=> Sarcosine + 5,10-Methylenetetrahydrofolate + Reduced electron-transferring flavoprotein (R01565, EC 1.5.8.4). Catalysed by dimethylglycine dehydrogenase: O5O51_12150.
* L-Cystathionine => L-Cysteine. L-Cystathionine + H2O <=> L-Cysteine + Ammonia + 2-Oxobutanoate (R01001, EC 4.4.1.1). Catalysed by cystathionine gamma-lyase: O5O51_14230.
* 5-Methyltetrahydrofolate <=> Tetrahydrofolate. 5-Methyltetrahydrofolate + L-Homocysteine <=> Tetrahydrofolate + L-Methionine (R00946, EC 2.1.1.13). Catalysed by 5-methyltetrahydrofolate--homocysteine methyltransferase: bmt (O5O51_04750), O5O51_08505.
* Tetrahydrofolate <=> 5,10-Methylenetetrahydrofolate. [Protein]-S8-aminomethyldihydrolipoyllysine + Tetrahydrofolate <=> Dihydrolipoylprotein + 5,10-Methylenetetrahydrofolate + Ammonia (R04125, EC 2.1.2.10). Catalysed by glycine cleavage system T protein (aminomethyltransferase): gcvT (O5O51_03255).
* 5,10-Methylenetetrahydrofolate <=> Tetrahydrofolate. 5,10-Methylenetetrahydrofolate + dUMP + NADPH + H+ <=> Tetrahydrofolate + dTMP + NADP+ (R06613, EC 2.1.1.148). Catalysed by thymidylate synthase (FAD): thyX (O5O51_09445).
* 5,10-Methylenetetrahydrofolate => 5-Methyltetrahydrofolate. 5-Methyltetrahydrofolate + NAD+ <=> 5,10-Methylenetetrahydrofolate + NADH + H+ (R07168, EC 1.5.1.54). Catalysed by methylenetetrahydrofolate reductase (NADH): metF (O5O51_01965), O5O51_08500.
* 5,10-Methenyltetrahydrofolate => Folinic acid. Folinic acid <=> 5,10-Methenyltetrahydrofolate + H2O (R02300, EC 2.1.2.10). Catalysed by glycine cleavage system T protein (aminomethyltransferase): gcvT.
* Folinic acid => 5,10-Methenyltetrahydrofolate. ATP + Folinic acid + H+ <=> ADP + Orthophosphate + 5,10-Methenyltetrahydrofolate (R02301, EC 6.3.3.2). Catalysed by 5-formyltetrahydrofolate cyclo-ligase: O5O51_05800, O5O51_10350.
* 5,10-Methenyltetrahydrofolate => Tetrahydrofolate. 5'-Phosphoribosylglycinamide + 5,10-Methenyltetrahydrofolate + H2O <=> 5'-Phosphoribosyl-N-formylglycinamide + Tetrahydrofolate (R04326, EC 2.1.2.2). Catalysed by phosphoribosylglycinamide formyltransferase 1: purN (O5O51_04185).
* 10-Formyltetrahydrofolate => Tetrahydrofolate. 10-Formyltetrahydrofolate + H2O <=> Formate + Tetrahydrofolate (R00944, EC 3.5.1.10). Catalysed by formyltetrahydrofolate deformylase: purU (O5O51_04330).
* 10-Formyltetrahydrofolate <=> Tetrahydrofolate. 10-Formyltetrahydrofolate + 5'-Phosphoribosylglycinamide <=> Tetrahydrofolate + 5'-Phosphoribosyl-N-formylglycinamide (R04325, EC 2.1.2.2). Catalysed by phosphoribosylglycinamide formyltransferase 1: purN.
* 10-Formyltetrahydrofolate <=> Tetrahydrofolate. 10-Formyltetrahydrofolate + 1-(5'-Phosphoribosyl)-5-amino-4-imidazolecarboxamide <=> Tetrahydrofolate + 1-(5'-Phosphoribosyl)-5-formamido-4-imidazolecarboxamide (R04560, EC 2.1.2.3). Catalysed by phosphoribosylaminoimidazolecarboxamide formyltransferase / IMP cyclohydrolase: purH (O5O51_14750).

Other genes on the map:
* gcvH (O5O51_03260): glycine cleavage system protein GcvH [K02437]
* gcvP (O5O51_03265): aminomethyl-transferring glycine dehydrogenase [K00281; EC 1.4.4.2]
* lpdA (O5O51_08965): dihydrolipoyl dehydrogenase [K00382; EC 1.8.1.4]
* lpdA (O5O51_12700): dihydrolipoyl dehydrogenase [K00382; EC 1.8.1.4]

Compounds on the reference map, across all species:
ATP; S-Adenosyl-L-methionine; S-Adenosyl-L-homocysteine; Glycine; L-Serine; L-Methionine; L-Cysteine; Tetrahydrofolate; Choline; 5,10-Methylenetetrahydrofolate; L-Homocysteine; Adenosine; Sarcosine; 10-Formyltetrahydrofolate; dTMP; dUMP; Dihydrofolate; 5-Methyltetrahydrofolate; 5,10-Methenyltetrahydrofolate; Folate; Betaine aldehyde; 5-Formiminotetrahydrofolate; Betaine; N,N-Dimethylglycine; L-Cystathionine; Folinic acid

Modules complete in this genome:
* C1-unit interconversion, prokaryotes (M00140)
* Betaine biosynthesis, choline => betaine (M00555)
* Glycine cleavage system (M00621)

Related pathways:
* Glycine, serine and threonine metabolism; Cysteine and methionine metabolism; Folate biosynthesis
